Calvin cycle in Mesorhizobium denitrificans

Class: Carbohydrate biosynthesis. Proteins placed by automatic annotation (unreviewed entries).

Member: fructose-bisphosphate aldolase (EC 4.1.2.13). Genes: DY251_00415 (A0A371XJ67)
  beta-D-fructose 1,6-bisphosphate = D-glyceraldehyde 3-phosphate + dihydroxyacetone phosphate [RHEA:14729]
